Pathway: Glycerolipid metabolism - Veillonella dispar
KEGG pathway vdn00561
Organism: Veillonella dispar (Prokaryotes > Bacteria > other Bacillota > Veillonella)
Derived from the reference map by orthology, which does not show that the pathway is active here.
Class: Metabolism > Lipid metabolism

## Reactions
- 1-Acyl-sn-glycerol 3-phosphate => Phosphatidate. Phosphatidate + CoA <=> 1-Acyl-sn-glycerol 3-phosphate + Acyl-CoA (R02241, EC 2.3.1.51). Catalysed by 1-acyl-sn-glycerol-3-phosphate acyltransferase: plsC (NCTC11831_01116).
- Acyl phosphate + sn-Glycerol 3-phosphate => 1-Acyl-sn-glycerol 3-phosphate. Acyl phosphate + sn-Glycerol 3-phosphate <=> 1-Acyl-sn-glycerol 3-phosphate + Orthophosphate (R12241, EC 2.3.1.275). Catalysed by acyl phosphate:glycerol-3-phosphate acyltransferase: plsY (NCTC11831_01113).
- 1,2-Diacyl-sn-glycerol => Phosphatidate. ATP + 1,2-Diacyl-sn-glycerol <=> ADP + Phosphatidate (R02240, EC 2.7.1.107). Catalysed by diacylglycerol kinase (ATP): NCTC11831_01838.
- 1,2-Diacyl-sn-glycerol => 3-D-Glucosyl-1,2-diacylglycerol. UDP-glucose + 1,2-Diacyl-sn-glycerol <=> UDP + 3-D-Glucosyl-1,2-diacylglycerol (R02689, EC 2.4.1.315). Catalysed by processive 1,2-diacylglycerol beta-glucosyltransferase: ugtP (NCTC11831_00465).
- 3-D-Glucosyl-1,2-diacylglycerol => Diglucosyldiacylglycerol. 3-D-Glucosyl-1,2-diacylglycerol + UDP-glucose <=> Diglucosyldiacylglycerol + UDP (R04377, EC 2.4.1.315). Catalysed by processive 1,2-diacylglycerol beta-glucosyltransferase: ugtP.
- D-Glyceraldehyde <=> D-Glycerate. D-Glyceraldehyde + NAD+ + H2O <=> D-Glycerate + NADH + H+ (R01752, EC 1.2.1.3). Catalysed by aldehyde dehydrogenase (NAD+): aldA (NCTC11831_01493).
- Acyl-[acyl-carrier protein] => Acyl phosphate. Acyl-[acyl-carrier protein] + Orthophosphate <=> Acyl phosphate + Acyl-carrier protein (R12240, EC 2.3.1.274). Catalysed by phosphate acyltransferase: plsX (NCTC11831_01242).
